Dimethylallyl diphosphate biosynthesis in Dictyobacter arantiisoli

Class: Isoprenoid biosynthesis. Proteins placed by automatic annotation (unreviewed entries).

Sub-pathway: dimethylallyl diphosphate from (2E)-4-hydroxy-3-methylbutenyl diphosphate
Step 1 of 1: 4-hydroxy-3-methylbut-2-enyl diphosphate reductase (EC 1.17.7.4). Genes: ispH (KDI_07320, A0A5A5T714)
  isopentenyl diphosphate + 2 oxidized [2Fe-2S]-[ferredoxin] + H2O = (2E)-4-hydroxy-3-methylbut-2-enyl diphosphate + 2 reduced [2Fe-2S]-[ferredoxin] + 2 H(+) [RHEA:24488]
  dimethylallyl diphosphate + 2 oxidized [2Fe-2S]-[ferredoxin] + H2O = (2E)-4-hydroxy-3-methylbut-2-enyl diphosphate + 2 reduced [2Fe-2S]-[ferredoxin] + 2 H(+) [RHEA:24825]
